Organism: Seriola dumerili. Proteins placed by automatic annotation (unreviewed entries).

Sub-pathway: L-glutamate 5-semialdehyde from L-glutamate
Step 2 of 2: glutamate-5-semialdehyde dehydrogenase (EC 1.2.1.41); glutamate 5-kinase (EC 2.7.2.11). Genes: ENSSDUG00000004298.1 (A0A3B4TI61), ENSSDUG00000021075.1 (A0A3B4VFC9)
  L-glutamate 5-semialdehyde + phosphate + NADP(+) = L-glutamyl 5-phosphate + NADPH + H(+) [RHEA:19541]
  L-glutamate + ATP = L-glutamyl 5-phosphate + ADP [RHEA:14877]

Sub-pathway: L-glutamate 5-semialdehyde from L-ornithine
Step 1 of 1: ornithine aminotransferase (EC 2.6.1.13). Genes: ENSSDUG00000018714.1 (A0A3B4V522)
  a 2-oxocarboxylate + L-ornithine = L-glutamate 5-semialdehyde + an L-alpha-amino acid [RHEA:13877]
  L-ornithine + 2-oxoglutarate = L-glutamate 5-semialdehyde + L-glutamate [RHEA:25160]

Sub-pathway: L-proline from L-glutamate 5-semialdehyde
Step 1 of 1: pyrroline-5-carboxylate reductase (EC 1.5.1.2). Genes: ENSSDUG00000001749.1 (A0A3B4T853), ENSSDUG00000011848.1 (A0A3B4UDH6), ENSSDUG00000021591.1 (A0A3B4VH51)
  L-proline + NAD(+) = (S)-1-pyrroline-5-carboxylate + NADH + 2 H(+) [RHEA:14105]
  L-proline + NADP(+) = (S)-1-pyrroline-5-carboxylate + NADPH + 2 H(+) [RHEA:14109]

Pathway: L-proline biosynthesis (amino-acid biosynthesis) in Seriola dumerili.
